Acetyl-CoA biosynthesis in Streptomyces liangshanensis

Class: Metabolic intermediate biosynthesis. Proteins placed by automatic annotation (unreviewed entries).

Sub-pathway: acetyl-CoA from acetate
Step 1 of 2: acetate kinase (EC 2.7.2.1). Genes: ackA (HA039_10060, A0A6G9GX26)
  acetate + ATP = acetyl phosphate + ADP [RHEA:11352]
Step 2 of 2: phosphate acetyltransferase (EC 2.3.1.8). Genes: pta (HA039_10055, A0A6G9GWM3)
  acetyl-CoA + phosphate = acetyl phosphate + CoA [RHEA:19521]
